One subsystem of EMBL GEMs Alteribacillus iranensis DSM 23995, a genome-scale metabolic model of Alteribacillus iranensis DSM 23995: 6 reactions and 8 genes.
The model file names no subsystems; reactions are grouped by the subsystem or pathway that their identifiers have in BiGG, VMH, KEGG or MetaCyc, so a group may be only a fragment of its pathway.

1. Isocitrate lyase, EC 4.1.3.1
   Isocitrate → Glyoxylate + Succinate  (cytosol)
   Genes: WP_091657733.1

2. Malate synthase, EC 2.3.3.9
   Acetyl-CoA + Glyoxylate + H2O → CoA + H+ + L-Malate  (cytosol)
   Genes: WP_091661469.1

3. Malic enzyme (NAD), EC 1.1.1.39
   L-Malate + NAD+ → CO2 + NADH + Pyruvate  (cytosol)
   Genes: WP_091659959.1

4. Malic enzyme (NADP), EC 1.1.1.40
   L-Malate + NADP+ → CO2 + NADPH + Pyruvate  (cytosol)
   Genes: WP_091659959.1 or WP_091661403.1 or WP_091662027.1

5. Inorganic diphosphatase, EC 3.6.1.1
   H2O + Diphosphate → H+ + 2 Phosphate  (cytosol)
   Genes: WP_091656529.1 or WP_091659939.1

6. Phosphoenolpyruvate carboxykinase, EC 4.1.1.49
   ATP + Oxaloacetate → ADP + CO2 + Phosphoenolpyruvate  (cytosol)
   Genes: WP_091662986.1

Genes: WP_091657733.1, WP_091661469.1, WP_091659959.1, WP_091661403.1, WP_091662027.1, WP_091656529.1, WP_091659939.1, WP_091662986.1

Subsystem: Anaplerotic Reactions